Organism: Bacteroides sp. 4_1_36
Category: Metabolic
Propagated by homology from PW000817

## Description
The biosynthesis of threonine starts with oxalacetic acid interacting with an L-glutamic acid through an aspartate aminotransferase resulting in a oxoglutaric acid and an L-aspartic acid. The latter compound is then phosphorylated by an ATP driven Aspartate kinase resulting in an a release of an ADP and an L-aspartyl-4-phosphate. L-aspartyl-4-phosphate then interacts with a hydrogen ion through an NADPH driven aspartate semialdehyde dehydrogenase resulting in the release of a phosphate, an NADP and a L-aspartate-semialdehyde. The latter compound interacts with a hydrogen ion through a NADPH driven aspartate kinase / homoserine dehydrogenase resulting in the release of an NADP and a L-homoserine. L-homoserine is phosphorylated through an ATP driven homoserine kinase resulting in the release of an ADP, a hydrogen ion and a O-phosphohomoserine. O-phosphohomoserine then interacts with a water molecule and threonine synthase resulting in the release of a phosphate and an L-threonine.

## Reactions among these elements
1. L-Aspartate-semialdehyde + Phosphate + NADP <= L-Aspartyl-4-phosphate + NADPH + Hydrogen Ion; catalysed by Aspartate-semialdehyde dehydrogenase
2. L-Aspartic acid + Adenosine triphosphate => Adenosine diphosphate + L-Aspartyl-4-phosphate; catalysed by Aspartate kinase
3. O-Phosphohomoserine + Water => Phosphate + L-Threonine; catalysed by threonine synthase

## Proteins
2-amino-3-ketobutyrate coenzyme A ligase; ABC transporter permease; Histidinol-phosphate aminotransferase; Aspartokinase; Aspartate-semialdehyde dehydrogenase; 4-diphosphocytidyl-2-C-methyl-D-erythritol kinase; Threonine synthase

## Genes in the diagram
kbl, DXB40_09055, HMPREF1007_00217, DXB40_13455, asd, HMPREF1007_03584, ispE, DXB40_18410, DXB40_18790, HMPREF1007_02765

## Compounds and other labels in the diagram
a [protein]-(L-serine/L-threonine) ; a [protein]-(L-serine/L-threonine) phosphate; Acetyl-CoA; Adenosine diphosphate; Adenosine triphosphate; Aminomalonic acid; Calcium; Coenzyme A; Glycine; Hydrogen Ion; L-2-Amino-3-oxobutanoic acid; L-Aspartate-semialdehyde; L-Aspartic acid; L-Aspartyl-4-phosphate; L-Glutamic acid; L-Homoserine; L-Threonine; NAD; NADH; NAD  H+; NADP; NADPH; O-Phosphohomoserine; Oxalacetic acid; Oxoglutaric acid; Phosphate; Protein; Pyridoxal 5'-phosphate; Water; Zinc (II) ion

Pathway: Threonine Biosynthesis (PW409015)